L-isoleucine biosynthesis in Solemya pervernicosa gill symbiont

Class: Amino-acid biosynthesis. Proteins placed by automatic annotation (unreviewed entries).

Sub-pathway: 2-oxobutanoate from L-threonine
Step 1 of 1: threonine ammonia-lyase (EC 4.3.1.19). Genes: ilvA (BOW53_11335, A0A1T2L316)
  L-threonine = 2-oxobutanoate + NH4(+) [RHEA:22108]

Sub-pathway: L-isoleucine from 2-oxobutanoate
Step 1 of 4: acetolactate synthase (EC 2.2.1.6). Genes: BOW53_03945 (A0A1T2L8G2), BOW53_03950 (A0A1T2L8I8)
  2 pyruvate + H(+) = (2S)-2-acetolactate + CO2 [RHEA:25249]
Step 2 of 4: ketol-acid reductoisomerase (NADP(+)) (EC 1.1.1.86); ketol-acid reductoisomerase [NAD(P)(+)] (EC 1.1.1.383). Genes: ilvC (BOW53_03955, A0A1T2L8M0)
  (2R)-2,3-dihydroxy-3-methylbutanoate + NADP(+) = (2S)-2-acetolactate + NADPH + H(+) [RHEA:22068]
  (2R,3R)-2,3-dihydroxy-3-methylpentanoate + NADP(+) = (S)-2-ethyl-2-hydroxy-3-oxobutanoate + NADPH + H(+) [RHEA:13493]
Step 3 of 4: dihydroxy-acid dehydratase (EC 4.2.1.9). Genes: ilvD (BOW53_09185, A0A1T2L4U5)
  (2R,3R)-2,3-dihydroxy-3-methylpentanoate = (S)-3-methyl-2-oxopentanoate + H2O [RHEA:27694]
  (2R)-2,3-dihydroxy-3-methylbutanoate = 3-methyl-2-oxobutanoate + H2O [RHEA:24809]
Step 4 of 4: branched-chain-amino-acid transaminase (EC 2.6.1.42). Genes: ilvE (BOW53_03380, A0A1T2L953)
  L-isoleucine + 2-oxoglutarate = (S)-3-methyl-2-oxopentanoate + L-glutamate [RHEA:24801]
  L-leucine + 2-oxoglutarate = 4-methyl-2-oxopentanoate + L-glutamate [RHEA:18321]
  L-valine + 2-oxoglutarate = 3-methyl-2-oxobutanoate + L-glutamate [RHEA:24813]
